A KEGG organism pathway
Organism: Methylomonas sp. LW13 (Prokaryotes > Bacteria > other Gammaproteobacteria > Methylomonas)
Genes are placed on KEGG's reference pathway by orthology. The organism may not use every step.

## Reactions
  L-Tyrosine <=> 3-(4-Hydroxyphenyl)pyruvate. L-Tyrosine + 2-Oxoglutarate <=> 3-(4-Hydroxyphenyl)pyruvate + L-Glutamate (R00734, EC 2.6.1.1, 2.6.1.9). Catalysed by aspartate aminotransferase: U737_11770; histidinol-phosphate aminotransferase: U737_02615, U737_14530.
  Prephenate => 3-(4-Hydroxyphenyl)pyruvate. Prephenate + NAD+ <=> 3-(4-Hydroxyphenyl)pyruvate + CO2 + NADH + H+ (R01728, EC 1.3.1.12). Catalysed by prephenate dehydrogenase: U737_14525.

The pathway described above: Novobiocin biosynthesis - Methylomonas sp. LW13
KEGG pathway metl00401
Class: Metabolism > Biosynthesis of other secondary metabolites
